Organism: Wylensekiella montiformis. Proteins placed by automatic annotation (unreviewed entries).

Sub-pathway: 2-oxobutanoate from L-threonine
Step 1 of 1: threonine ammonia-lyase (EC 4.3.1.19). Genes: FYJ78_00145 (A0A6I2UTS3)
  L-threonine = 2-oxobutanoate + NH4(+) [RHEA:22108]

Sub-pathway: L-isoleucine from 2-oxobutanoate
Step 1 of 4: acetolactate synthase (EC 2.2.1.6). Genes: ilvB (FYJ78_00280, A0A6I2UTE8), ilvN (FYJ78_00275, A0A6I2UUD9), ilvN (FYJ78_06665, A0A6I2UWY3), ilvB (FYJ78_06640, A0A6I2UXQ9)
  2 pyruvate + H(+) = (2S)-2-acetolactate + CO2 [RHEA:25249]
Step 2 of 4: ketol-acid reductoisomerase (NADP(+)) (EC 1.1.1.86); ketol-acid reductoisomerase [NAD(P)(+)] (EC 1.1.1.383). Genes: ilvC (FYJ78_06660, A0A6I2URM5)
  (2R)-2,3-dihydroxy-3-methylbutanoate + NADP(+) = (2S)-2-acetolactate + NADPH + H(+) [RHEA:22068]
  (2R,3R)-2,3-dihydroxy-3-methylpentanoate + NADP(+) = (S)-2-ethyl-2-hydroxy-3-oxobutanoate + NADPH + H(+) [RHEA:13493]
Step 3 of 4: dihydroxy-acid dehydratase (EC 4.2.1.9). Genes: ilvD (FYJ78_06380, A0A6I2UXK3)
  (2R)-2,3-dihydroxy-3-methylbutanoate = 3-methyl-2-oxobutanoate + H2O [RHEA:24809]
  (2R,3R)-2,3-dihydroxy-3-methylpentanoate = (S)-3-methyl-2-oxopentanoate + H2O [RHEA:27694]
Step 4 of 4: branched-chain-amino-acid transaminase (EC 2.6.1.42). Genes: FYJ78_10075 (A0A6I2UWA5)
  L-isoleucine + 2-oxoglutarate = (S)-3-methyl-2-oxopentanoate + L-glutamate [RHEA:24801]
  L-valine + 2-oxoglutarate = 3-methyl-2-oxobutanoate + L-glutamate [RHEA:24813]
  L-leucine + 2-oxoglutarate = 4-methyl-2-oxopentanoate + L-glutamate [RHEA:18321]

Pathway: L-isoleucine biosynthesis (amino-acid biosynthesis) in Wylensekiella montiformis.
